Thiamine metabolism - Blastococcus saxobsidens
KEGG pathway bsd00730
Organism: Blastococcus saxobsidens (Prokaryotes > Bacteria > Actinomycetota > Blastococcus)
Projected from a reference pathway through KEGG orthologs, so not all of it need apply to this organism.
Class: Metabolism > Metabolism of cofactors and vitamins

Thiamine biosynthesis, prokaryotes, AIR (+ DXP/glycine) => TMP/TPP (module M00895, partly present):
Step 1: Sulfur-carrier protein => Adenylyl-[sulfur-carrier protein]. Reaction R07459. No gene is listed for this step.
Step 2: Adenylyl-[sulfur-carrier protein] => Thiocarboxy-[sulfur-carrier protein]. Reaction R07461. No gene is listed for this step.
Step 3: New starting compound: Glycine => Iminoglycine. Glycine + Oxygen <=> Iminoglycine + Hydrogen peroxide (R07463, EC 1.4.3.19). Catalysed by glycine oxidase: thiO (BLASA_0100).
Step 4: 1-Deoxy-D-xylulose 5-phosphate + Iminoglycine + Thiocarboxy-[sulfur-carrier protein] => 2-[(2R,5Z)-2-Carboxy-4-methylthiazol-5(2H)-ylidene]ethyl phosphate. 1-Deoxy-D-xylulose 5-phosphate + Iminoglycine + Thiocarboxy-[sulfur-carrier protein] <=> 2-[(2R,5Z)-2-Carboxy-4-methylthiazol-5(2H)-ylidene]ethyl phosphate + Sulfur-carrier protein + 2 H2O (R10247, EC 2.8.1.10). Catalysed by thiazole synthase: thiG (BLASA_0098).
Step 5: 2-[(2R,5Z)-2-Carboxy-4-methylthiazol-5(2H)-ylidene]ethyl phosphate => 2-(2-Carboxy-4-methylthiazol-5-yl)ethyl phosphate. Reaction R09977. No gene is listed for this step.
Step 6: New starting compound: Aminoimidazole ribotide => 4-Amino-2-methyl-5-(phosphooxymethyl)pyrimidine. Reaction R03472. No gene is listed for this step.
Step 7: 4-Amino-2-methyl-5-(phosphooxymethyl)pyrimidine => 4-Amino-5-hydroxymethyl-2-methylpyrimidine diphosphate. ATP + 4-Amino-2-methyl-5-(phosphooxymethyl)pyrimidine <=> ADP + 4-Amino-5-hydroxymethyl-2-methylpyrimidine diphosphate (R04509, EC 2.7.4.7). Catalysed by hydroxymethylpyrimidine/phosphomethylpyrimidine kinase: thiD (BLASA_0105).
Step 8: 4-Amino-5-hydroxymethyl-2-methylpyrimidine diphosphate + 2-(2-Carboxy-4-methylthiazol-5-yl)ethyl phosphate => Thiamin monophosphate. 4-Amino-5-hydroxymethyl-2-methylpyrimidine diphosphate + 2-(2-Carboxy-4-methylthiazol-5-yl)ethyl phosphate <=> Thiamin monophosphate + Diphosphate + CO2 (R10712, EC 2.5.1.3). Catalysed by thiamine-phosphate pyrophosphorylase: thiE (BLASA_0097), thiE2 (BLASA_0101).
Step 9: Thiamin monophosphate => Thiamin diphosphate. ATP + Thiamin monophosphate <=> ADP + Thiamin diphosphate (R00617, EC 2.7.4.16). Catalysed by thiamine-monophosphate kinase: thiL (BLASA_3820).

Thiamine salvage pathway, HMP/HET => TMP (module M00899, partly present):
Step 1: 5-(2-Hydroxyethyl)-4-methylthiazole => 4-Methyl-5-(2-phosphooxyethyl)thiazole. Reaction R04448. No gene is listed for this step.
Step 2: New starting compound: 4-Amino-5-hydroxymethyl-2-methylpyrimidine => 4-Amino-2-methyl-5-(phosphooxymethyl)pyrimidine. ATP + 4-Amino-5-hydroxymethyl-2-methylpyrimidine <=> ADP + 4-Amino-2-methyl-5-(phosphooxymethyl)pyrimidine (R03471, EC 2.7.1.49). Catalysed by hydroxymethylpyrimidine/phosphomethylpyrimidine kinase: thiD.
Step 3: 4-Amino-2-methyl-5-(phosphooxymethyl)pyrimidine => 4-Amino-5-hydroxymethyl-2-methylpyrimidine diphosphate. Reaction R04509 (thiD), as in step 7 of module M00895.
Step 4: 4-Amino-5-hydroxymethyl-2-methylpyrimidine diphosphate + 4-Methyl-5-(2-phosphooxyethyl)thiazole => Thiamin monophosphate. 4-Amino-5-hydroxymethyl-2-methylpyrimidine diphosphate + 4-Methyl-5-(2-phosphooxyethyl)thiazole <=> Diphosphate + Thiamin monophosphate (R03223, EC 2.5.1.3). Catalysed by thiamine-phosphate pyrophosphorylase: thiE, thiE2.

Further reactions:
- Thiamin monophosphate => Thiamine. Thiamin monophosphate + H2O <=> Thiamine + Orthophosphate (R02135, EC 3.1.3.100). Catalysed by ribosome biogenesis GTPase / thiamine phosphate phosphatase: rsgA (BLASA_4014).
- Thiamin diphosphate => Thiamin monophosphate. Thiamin diphosphate + H2O <=> Thiamin monophosphate + Orthophosphate (R00615, EC 3.6.1.-). Catalysed by ribosome biogenesis GTPase / thiamine phosphate phosphatase: rsgA.
- Thiamin diphosphate => Thiamin triphosphate. Thiamin diphosphate + ADP <=> Thiamin triphosphate + AMP (R11319, EC 2.7.4.3). Catalysed by adenylate kinase: adk (BLASA_4277).
- Thiamine => 4-Amino-5-hydroxymethyl-2-methylpyrimidine + 5-(2-Hydroxyethyl)-4-methylthiazole. Thiamine + H2O <=> 4-Amino-5-hydroxymethyl-2-methylpyrimidine + 5-(2-Hydroxyethyl)-4-methylthiazole + H+ (R02133, EC 3.5.99.2). Catalysed by thiaminase (transcriptional activator TenA): tenA (BLASA_0104), BLASA_4996.
- N-Formyl-4-amino-5-aminomethyl-2-methylpyrimidine => 4-Amino-5-aminomethyl-2-methylpyrimidine. N-Formyl-4-amino-5-aminomethyl-2-methylpyrimidine + H2O <=> 4-Amino-5-aminomethyl-2-methylpyrimidine + Formate (R11313, EC 3.5.1.-). Catalysed by formylaminopyrimidine deformylase / aminopyrimidine aminohydrolase: BLASA_0103.
- 4-Amino-5-aminomethyl-2-methylpyrimidine => 4-Amino-5-hydroxymethyl-2-methylpyrimidine. 4-Amino-5-aminomethyl-2-methylpyrimidine + H2O <=> 4-Amino-5-hydroxymethyl-2-methylpyrimidine + Ammonia (R09993, EC 3.5.99.2, 3.5.99.-). Catalysed by thiaminase (transcriptional activator TenA): tenA, BLASA_4996; formylaminopyrimidine deformylase / aminopyrimidine aminohydrolase: BLASA_0103.
- D-Glyceraldehyde 3-phosphate + Pyruvate => 1-Deoxy-D-xylulose 5-phosphate. Pyruvate + D-Glyceraldehyde 3-phosphate <=> 1-Deoxy-D-xylulose 5-phosphate + CO2 (R05636, EC 2.2.1.7). Catalysed by 1-deoxy-D-xylulose-5-phosphate synthase: dxs (BLASA_3284).
- [Enzyme]-cysteine + L-Cysteine => [Enzyme]-S-sulfanylcysteine. [Enzyme]-cysteine + L-Cysteine <=> [Enzyme]-S-sulfanylcysteine + L-Alanine (R07460, EC 2.8.1.7). Catalysed by cysteine desulfurase: iscS (BLASA_3869).
